# Citrate cycle (TCA cycle) - Niallia taxi
KEGG pathway ntx00020
Organism: Niallia taxi (Prokaryotes > Bacteria > Bacilli > Niallia)
Genes are placed on KEGG's reference pathway by orthology. The organism may not use every step.
Class: Metabolism > Carbohydrate metabolism

The citrate cycle (TCA cycle, Krebs cycle) is an important aerobic pathway for the final steps of the oxidation of carbohydrates and fatty acids. The cycle starts with acetyl-CoA, the activated form of acetate, derived from glycolysis and pyruvate oxidation for carbohydrates and from beta oxidation of fatty acids. The two-carbon acetyl group in acetyl-CoA is transferred to the four-carbon compound of oxaloacetate to form the six-carbon compound of citrate. In a series of reactions two carbons in citrate are oxidized to CO2 and the reaction pathway supplies NADH for use in the oxidative phosphorylation and other metabolic processes. The pathway also supplies important precursor metabolites including 2-oxoglutarate. At the end of the cycle the remaining four-carbon part is transformed back to oxaloacetate. According to the genome sequence data, many organisms seem to lack genes for the full cycle, but contain genes for specific segments.

Citrate cycle (TCA cycle, Krebs cycle) (module M00009, complete in this genome)
1) Acetyl-CoA + Oxaloacetate <=> Citrate. Citrate + CoA <=> Acetyl-CoA + H2O + Oxaloacetate (R00351, EC 2.3.3.1, 2.3.3.5). Catalysed by citrate synthase: citZ (NQZ71_07040).
2) Citrate <=> Isocitrate. Citrate <=> cis-Aconitate + H2O (R01325, EC 4.2.1.3). Catalysed by aconitate hydratase: acnA (NQZ71_12875). Then: Isocitrate <=> cis-Aconitate + H2O (R01900, EC 4.2.1.3). Catalysed by aconitate hydratase: acnA. Alternatively: Citrate <=> Isocitrate (R01324, EC 4.2.1.3). Catalysed by aconitate hydratase: acnA.
3) Isocitrate => 2-Oxoglutarate. Isocitrate + NADP+ <=> Oxalosuccinate + NADPH + H+ (R01899, EC 1.1.1.42). Catalysed by isocitrate dehydrogenase: icd (NQZ71_07045). Then: Oxalosuccinate <=> 2-Oxoglutarate + CO2 (R00268, EC 1.1.1.42). Catalysed by isocitrate dehydrogenase: icd. Alternatively: Isocitrate + NADP+ <=> 2-Oxoglutarate + CO2 + NADPH + H+ (R00267, EC 1.1.1.42). Catalysed by isocitrate dehydrogenase: icd.
4) 2-Oxoglutarate + Enzyme N6-(lipoyl)lysine => [Dihydrolipoyllysine-residue succinyltransferase] S-succinyldihydrolipoyllysine. 2-Oxoglutarate + Thiamin diphosphate <=> 3-Carboxy-1-hydroxypropyl-ThPP + CO2 (R00621, EC 1.2.4.2). Catalysed by 2-oxoglutarate dehydrogenase E1 component: NQZ71_12685. Then: 3-Carboxy-1-hydroxypropyl-ThPP + Enzyme N6-(lipoyl)lysine <=> [Dihydrolipoyllysine-residue succinyltransferase] S-succinyldihydrolipoyllysine + Thiamin diphosphate (R03316, EC 1.2.4.2). Catalysed by 2-oxoglutarate dehydrogenase E1 component: NQZ71_12685. Alternatively: 2-Oxoglutarate + Enzyme N6-(lipoyl)lysine <=> [Dihydrolipoyllysine-residue succinyltransferase] S-succinyldihydrolipoyllysine + CO2 (R01700, EC 1.2.4.2). Catalysed by 2-oxoglutarate dehydrogenase E1 component: NQZ71_12685.
5) [Dihydrolipoyllysine-residue succinyltransferase] S-succinyldihydrolipoyllysine <=> Succinyl-CoA + Enzyme N6-(dihydrolipoyl)lysine. Succinyl-CoA + Enzyme N6-(dihydrolipoyl)lysine <=> CoA + [Dihydrolipoyllysine-residue succinyltransferase] S-succinyldihydrolipoyllysine (R02570, EC 2.3.1.61). Catalysed by 2-oxoglutarate dehydrogenase E2 component (dihydrolipoamide succinyltransferase): odhB (NQZ71_12680).
6) Enzyme N6-(dihydrolipoyl)lysine <=> Enzyme N6-(lipoyl)lysine. Enzyme N6-(dihydrolipoyl)lysine + NAD+ <=> Enzyme N6-(lipoyl)lysine + NADH + H+ (R07618, EC 1.8.1.4). Catalysed by dihydrolipoyl dehydrogenase: lpdA (NQZ71_08795), lpdA (NQZ71_11450), lpdA (NQZ71_15580).
7) Succinyl-CoA <=> Succinate. ATP + Succinate + CoA <=> ADP + Orthophosphate + Succinyl-CoA (R00405, EC 6.2.1.5). Catalysed by succinyl-CoA synthetase alpha subunit: sucD (NQZ71_14965); succinyl-CoA synthetase beta subunit: sucC (NQZ71_14970).
8) Succinate <=> Fumarate. Quinone + Succinate <=> Hydroquinone + Fumarate (R02164, EC 1.3.5.1). Catalysed by succinate dehydrogenase flavoprotein subunit: sdhA (NQZ71_07245); succinate dehydrogenase iron-sulfur subunit: sdhB (NQZ71_07250); succinate dehydrogenase cytochrome b subunit: NQZ71_07240.
9) Fumarate <=> (S)-Malate. (S)-Malate <=> Fumarate + H2O (R01082, EC 4.2.1.2). Catalysed by fumarate hydratase, class I: NQZ71_18800; fumarate hydratase, class II: fumC (NQZ71_10375).
10) (S)-Malate => Oxaloacetate. (S)-Malate + NAD+ <=> Oxaloacetate + NADH + H+ (R00342, EC 1.1.1.37). Catalysed by malate dehydrogenase: mdh (NQZ71_07050). Alternatively: (S)-Malate + Quinone <=> Oxaloacetate + Hydroquinone (R00361, EC 1.1.5.4). Catalysed by malate dehydrogenase (quinone): NQZ71_13440.

Pyruvate oxidation, pyruvate => acetyl-CoA (module M00307, complete in this genome)
1) Pyruvate + Thiamin diphosphate => 2-(alpha-Hydroxyethyl)thiamine diphosphate. Pyruvate + Thiamin diphosphate <=> 2-(alpha-Hydroxyethyl)thiamine diphosphate + CO2 (R00014, EC 1.2.4.1). Catalysed by pyruvate dehydrogenase E1 component subunit alpha: pdhA (NQZ71_15595); pyruvate dehydrogenase E1 component subunit beta: NQZ71_15590.
2) 2-(alpha-Hydroxyethyl)thiamine diphosphate + Enzyme N6-(lipoyl)lysine <=> [Dihydrolipoyllysine-residue acetyltransferase] S-acetyldihydrolipoyllysine + Thiamin diphosphate (R03270, EC 1.2.4.1). Catalysed by pyruvate dehydrogenase E1 component subunit alpha: pdhA; pyruvate dehydrogenase E1 component subunit beta: NQZ71_15590.
3) [Dihydrolipoyllysine-residue acetyltransferase] S-acetyldihydrolipoyllysine <=> Acetyl-CoA + Enzyme N6-(dihydrolipoyl)lysine. Acetyl-CoA + Enzyme N6-(dihydrolipoyl)lysine <=> CoA + [Dihydrolipoyllysine-residue acetyltransferase] S-acetyldihydrolipoyllysine (R02569, EC 2.3.1.12). Catalysed by pyruvate dehydrogenase E2 component (dihydrolipoyllysine-residue acetyltransferase): NQZ71_11445, NQZ71_15585.
- Alternative to steps 1-3: Pyruvate => Acetyl-CoA. Pyruvate + CoA + NAD+ <=> Acetyl-CoA + CO2 + NADH + H+ (R00209, EC 1.2.1.104). Catalysed by pyruvate dehydrogenase E1 component subunit alpha: pdhA; pyruvate dehydrogenase E1 component subunit beta: NQZ71_15590; dihydrolipoyl dehydrogenase: lpdA; pyruvate dehydrogenase E2 component (dihydrolipoyllysine-residue acetyltransferase): NQZ71_11445, NQZ71_15585.
4) Enzyme N6-(dihydrolipoyl)lysine <=> Enzyme N6-(lipoyl)lysine. Reaction R07618 (lpdA), as in step 6 of module M00009.

Compounds on the reference map, across all species
Pyruvate; Acetyl-CoA; 2-Oxoglutarate; Oxaloacetate; Succinate; Thiamin diphosphate; Phosphoenolpyruvate; Succinyl-CoA; Fumarate; (S)-Malate; Citrate; Isocitrate; cis-Aconitate; 2-(alpha-Hydroxyethyl)thiamine diphosphate; Oxalosuccinate; 3-Carboxy-1-hydroxypropyl-ThPP; Enzyme N6-(lipoyl)lysine; Enzyme N6-(dihydrolipoyl)lysine; [Dihydrolipoyllysine-residue succinyltransferase] S-succinyldihydrolipoyllysine; [Dihydrolipoyllysine-residue acetyltransferase] S-acetyldihydrolipoyllysine

Modules complete in this genome
- Citrate cycle, first carbon oxidation, oxaloacetate => 2-oxoglutarate (M00010)
- Citrate cycle, second carbon oxidation, 2-oxoglutarate => oxaloacetate (M00011)
- Citrate cycle (TCA cycle, Krebs cycle) (M00009)
- Pyruvate oxidation, pyruvate => acetyl-CoA (M00307)

Related pathways
- Glycolysis / Gluconeogenesis; Ascorbate and aldarate metabolism; Fatty acid biosynthesis; Fatty acid elongation; Fatty acid degradation; Oxidative phosphorylation; Arginine biosynthesis; Alanine, aspartate and glutamate metabolism; Valine, leucine and isoleucine degradation; Tyrosine metabolism; D-Amino acid metabolism; Glyoxylate and dicarboxylate metabolism
